# Lipid metabolism > glycerolipid biosynthesis > diacylglycerol

Organism: Carica papaya
Source: MapMan bin assignment (PLAZA 5.0)

Lipid metabolism > glycerolipid biosynthesis > diacylglycerol > phosphatidate phosphatase (LPP-alpha) (4):
- Cpa.g.sc3.455
- Cpa.g.sc314.1
- Cpa.g.sc314.2
- Cpa.g.sc170.25

Lipid metabolism > glycerolipid biosynthesis > diacylglycerol > phosphatidate phosphatase (LPP-beta) (1):
- Cpa.g.sc29.136

Lipid metabolism > glycerolipid biosynthesis > diacylglycerol > phosphatidate phosphatase (LPP-gamma) (2):
Cpa.g.c48297 Cpa.g.sc174.15

Lipid metabolism > glycerolipid biosynthesis > diacylglycerol > phosphatidate phosphatase (LPP-epsilon) (1):
- Cpa.g.c32372

Identifier: 5.2.2
Parent bin: Lipid metabolism > glycerolipid biosynthesis
Child terms with annotated genes: Lipid metabolism > glycerolipid biosynthesis > diacylglycerol > phosphatidate phosphatase (LPP-alpha) (4); Lipid metabolism > glycerolipid biosynthesis > diacylglycerol > phosphatidate phosphatase (LPP-beta) (1); Lipid metabolism > glycerolipid biosynthesis > diacylglycerol > phosphatidate phosphatase (LPP-gamma) (2); Lipid metabolism > glycerolipid biosynthesis > diacylglycerol > phosphatidate phosphatase (LPP-epsilon) (1)
